A KEGG organism pathway
Organism: Pseudothermotoga thermarum (Prokaryotes > Bacteria > Thermotogota > Pseudothermotoga)
The steps and any description are KEGG's general ones. This genome's genes are matched to them by orthology.
Only part of this genome's gene assignments is listed here.

Genes:
* Theth_0274: DNA polymerase I [K02335; EC 2.7.7.7]
* Theth_0557: UvrD/REP helicase [K03657; EC 5.6.2.4]
* Theth_0710: transcription-repair coupling factor [K03723; EC 5.6.2.4]

This pathway is Nucleotide excision repair - Pseudothermotoga thermarum.
KEGG pathway tta03420
Class: Genetic Information Processing > Replication and repair
